One subsystem of Gut microbiome atlas model msp_0049, a genome-scale metabolic model of unclassified Lachnoclostridium (metagenomic species pangenome msp_0049): 12 reactions.
The model file names no subsystems; reactions are grouped by the subsystem or pathway that their identifiers have in BiGG, VMH, KEGG or MetaCyc, so a group may be only a fragment of its pathway.

- H2O + L-Gulonolactone => H+ + Gulonate in the cytosol. L-Gulono-1,4-lactone lactonohydrolase (EC 3.1.1.17, 3.1.1.25), no gene assigned.
- 2 H2O + NAD + Glucurone => NADH + 3 H+ + D-Glucarate in the cytosol. D-Glucuronolactone:NAD+ oxidoreductase (EC 1.2.1.3), no gene assigned.
- D-Glucarate => H2O + 5-Dehydro-4-deoxy-D-glucarate in the cytosol. D-Glucarate hydro-lyase (EC 4.2.1.40), no gene assigned.
- 5-Dehydro-4-deoxy-D-glucarate <=> Pyruvate + Tartronate semialdehyde in the cytosol. 5-Dehydro-4-deoxy-D-glucarate tartronate-semialdehyde-lyase (EC 4.1.2.20), no gene assigned.
- Pyruvate + Tartronate semialdehyde <=> 2-Dehydro-3-deoxy-D-glucarate in the cytosol. rxn02346 (EC 4.1.2.20), no gene assigned.
- D-Glucarate => H2O + 2-Dehydro-3-deoxy-D-glucarate in the cytosol. D-glucarate hydro-lyase (EC 4.2.1.40), no gene assigned.
- H2O + Dehydroascorbate => H+ + 2,3-Dioxo-L-gulonate in the cytosol. L-Dehydroascorbate lactonohydrolase (EC 3.1.1.17), no gene assigned.
- D-Mucic acid => H2O + 5-Dehydro-4-deoxy-D-glucarate in the cytosol. D-galactarate hydro-lyase (EC 4.2.1.42), no gene assigned.
- L-Ascorbate + H+ + Protein N-pros-phosphohistidine => Protein histidine + L-Ascorbate 6-phosphate in the cytosol. rxn07486 (EC 2.7.1.69), no gene assigned.
- H2O + L-Ascorbate 6-phosphate => 3-keto-L-gulonate-6-phosphate in the cytosol. L-ascorbate 6-phosphate lactonase (EC 3.1.1.-), no gene assigned.
- H2O + L-Galactose 1-phosphate => Phosphate + H+ + L-Galactose in the cytosol. rxn07489 (EC 3.1.3.-), no gene assigned.
- NAD + L-Galactose <=> NADH + H+ + L-Galactono-1,4-lactone in the cytosol. rxn07490 (EC 1.1.1.122), no gene assigned.

Subsystem: Ascorbate and aldarate metabolism